Ribosome - Pseudomonas tussilaginis
KEGG pathway ptus03010
Organism: Pseudomonas tussilaginis (Prokaryotes > Bacteria > other Gammaproteobacteria > Pseudomonas)
Genes are placed on KEGG's reference pathway by orthology. The organism may not use every step.
Only part of this genome's gene assignments is listed here.
Class: Genetic Information Processing > Translation

## Genes
- rplJ (QC631_001850): large subunit ribosomal protein L10 [K02864]
- rplK (QC631_001840): large subunit ribosomal protein L11 [K02867]
- rplN (QC631_001945): large subunit ribosomal protein L14 [K02874]
- rplO (QC631_001990): large subunit ribosomal protein L15 [K02876]
- rplP (QC631_001930): large subunit ribosomal protein L16 [K02878]
- rplR (QC631_001975): large subunit ribosomal protein L18 [K02881]
- rplT (QC631_008605): large subunit ribosomal protein L20 [K02887]
- rplU (QC631_022005): large subunit ribosomal protein L21 [K02888]
- rplW (QC631_001905): large subunit ribosomal protein L23 [K02892]
- rplX (QC631_001950): large subunit ribosomal protein L24 [K02895]
- rpmB (QC631_024930): large subunit ribosomal protein L28 [K02902]
- rpmC (QC631_001935): large subunit ribosomal protein L29 [K02904]
- rplC (QC631_001895): large subunit ribosomal protein L3 [K02906]
- rpmD (QC631_001985): large subunit ribosomal protein L30 [K02907]
- rpmG (QC631_024925): large subunit ribosomal protein L33 [K02913]
- rpmJ (QC631_002000): large subunit ribosomal protein L36 [K02919]
- rplI (QC631_023055): large subunit ribosomal protein L9 [K02939]
- rpsA (QC631_006160): small subunit ribosomal protein S1 [K02945]
- rpsL (QC631_001870): small subunit ribosomal protein S12 [K02950]
- rpsN (QC631_001960): small subunit ribosomal protein S14 [K02954]
- rpsR (QC631_023065): small subunit ribosomal protein S18 [K02963]
- rpsS (QC631_001915): small subunit ribosomal protein S19 [K02965]
- rpsB (QC631_019540): small subunit ribosomal protein S2 [K02967]
- rpsU (QC631_001525): small subunit ribosomal protein S21 [K02970]
- rpsD (QC631_002015): small subunit ribosomal protein S4 [K02986]
- rpsF (QC631_023070): small subunit ribosomal protein S6 [K02990]
- rpsG (QC631_001875): small subunit ribosomal protein S7 [K02992]
- rpsH (QC631_001965): small subunit ribosomal protein S8 [K02994]
- rpsI (QC631_003910): small subunit ribosomal protein S9 [K02996]
